Redox Metabolism in Catenulispora acidiphila DSM 44928
Subsystem of EMBL GEMs Catenulispora acidiphila DSM 44928, a genome-scale metabolic model of Catenulispora acidiphila DSM 44928. It holds 7 reactions and 7 genes.
The model file names no subsystems; reactions are grouped by the subsystem or pathway that their identifiers have in BiGG, VMH, KEGG or MetaCyc, so a group may be only a fragment of its pathway.

reaction | equation | compartment | EC | gene rule | PMID
BMNMSHS | Mycothiol (reduced) + Bimane -> 2 H+ + Bimane conjugated mycothiol (mtb) | cytosol | - | - | -
Cys-1D-myo-inositol 2-deoxy-D-glucopyranoside synthase | ATP + L-Cysteine + 1D-myo-inositol 2-deoxy-D-glucopyranoside -> AMP + 2 H+ + Diphosphate + Cys-1D-myo-inositol 2-deoxy-D-glucopyranoside | cytosol | - | WP_015793987.1 | -
Formyl coa hydrolase | Formyl-CoA + H2O -> CoA + Formate + H+ | cytosol | 3.1.2.10 | WP_041542282.1 | -
MYCTR | NADP+ + 2 Mycothiol (reduced) <-> H+ + NADPH + Mycothiol (oxidized - dimer) | cytosol | - | WP_015792123.1 | -
MYCTR2 | Oxidized glutathione + 2 Mycothiol (reduced) <-> 2 Reduced glutathione + Mycothiol (oxidized - dimer) | cytosol | - | WP_015792123.1 | -
Peroxidase (multiple substrates) | Hydrogen peroxide + Methanol -> Formaldehyde + 2 H2O | cytosol | 1.11.1.7 | WP_015793045.1 | -
Aldehyde dehydrogenase  formaldehyde  NAD | Formaldehyde + H2O + NAD+ -> Formate + 2 H+ + NADH | cytosol | 1.2.1.46 | WP_015792758.1 or WP_015797420.1 or WP_041541109.1 | -